Polyketide sugar unit biosynthesis - Geomonas diazotrophica
KEGG pathway gnt00523
Organism: Geomonas diazotrophica (Prokaryotes > Bacteria > Thermodesulfobacteriota > Geomonas)
Projected from a reference pathway through KEGG orthologs, so not all of it need apply to this organism.
Class: Metabolism > Metabolism of terpenoids and polyketides

dTDP-L-Rha biosynthesis, Glc-1P => dTDP-L-Rha (module M00793, complete in this genome):
Step 1: D-Glucose 1-phosphate => dTDP-glucose. dTTP + D-Glucose 1-phosphate <=> Diphosphate + dTDP-glucose (R02328, EC 2.7.7.24). Catalysed by glucose-1-phosphate thymidylyltransferase: rfbA (KP003_07955).
Step 2: dTDP-glucose => dTDP-4-oxo-6-deoxy-D-glucose. dTDP-glucose <=> dTDP-4-oxo-6-deoxy-D-glucose + H2O (R06513, EC 4.2.1.46). Catalysed by dTDP-glucose 4,6-dehydratase: rfbB (KP003_03620).
Step 3: dTDP-4-oxo-6-deoxy-D-glucose <=> dTDP-4-dehydro-beta-L-rhamnose (R06514, EC 5.1.3.13). Catalysed by dTDP-4-dehydrorhamnose 3,5-epimerase: KP003_07960.
Step 4: dTDP-4-dehydro-beta-L-rhamnose => dTDP-L-rhamnose. dTDP-L-rhamnose + NADP+ <=> dTDP-4-dehydro-beta-L-rhamnose + NADPH + H+ (R02777, EC 1.1.1.133). Catalysed by dTDP-4-dehydrorhamnose reductase: rfbD (KP003_03625).

Modules complete in this genome:
- dTDP-L-Rha biosynthesis, Glc-1P => dTDP-L-Rha (M00793)
